Organism: Homo sapiens

Components:
- RBM5 (RNA-binding protein 5, UniProt P52756)
- CCAR1 (Cell division cycle and apoptosis regulator protein 1, UniProt Q8IX12)

hu.MAP: huMAP3_09194.1
Evidence: machine learning method evidence used in automatic assertion (ECO:0008004)

Complex: Predicted complex CCAR1-RBM5
Complex Portal accession: CPX-17452